Target: Prb1
Organism: Rattus norvegicus (translated from human by orthology)
Identifier: F1LMA2

Regulation collected from pathway and interaction resources:
- Csnk1d (Casein kinase I isoform delta) activates Prb1 [SIGNOR, iPTMnet; PMID 10684652]
- Map4k2 acts on Prb1 [PhosphoSite, iPTMnet, phosphoELM; PMID 10684652]
- Foxp3 regulates transcription of Prb1 [HTRIdb; PMID 20554955]